Cytoskeleton organisation > plastid movement > motility factor (CHUP)
Dioscorea dumetorum, MapMan bin assignment (PLAZA 5.0)

Identifier: 20.5.1
Parent bin: Cytoskeleton organisation > plastid movement

Genes assigned to this bin (2):
- DDU029G0100
- DDU721G0008
